Aromatic amino acid biosynthesis in Candidatus Bathyarchaeum

Genome GCA_020344315.1 (Other_Archaea); 16 of 23 orthologous groups present.

- AroD, 3-dehydroquinate dehydratase (COG0710; EC 4.2.1.10): JSW14_07320 (UCC58152.1, 227 aa)
  3-dehydroquinate = 3-dehydroshikimate + H2O
- AroE, Shikimate 5-dehydrogenase (COG0169; EC 1.1.1.25): JSW14_07315 (UCC58151.1, 289 aa)
  shikimate + NADP(+) = 3-dehydroshikimate + NADPH + H(+)
- AroK2, Archaeal shikimate kinase (COG1685; EC 2.7.1.71): JSW14_07310 (UCC58150.1, 290 aa)
  shikimate + ATP = 3-phosphoshikimate + ADP + H(+)
- AroA, 5-enolpyruvylshikimate-3-phosphate synthase (COG0128; EC 2.5.1.19): JSW14_07305 (UCC58149.1, 427 aa)
  3-phosphoshikimate + phosphoenolpyruvate = 5-O-(1-carboxyvinyl)-3-phosphoshikimate + phosphate
- AroC, Chorismate synthase (COG0082; EC 4.2.3.5): JSW14_07300 (UCC58148.1, 377 aa)
  5-O-(1-carboxyvinyl)-3-phosphoshikimate = chorismate + phosphate
- PheA, Chorismate mutase (COG1605; EC 5.4.99.5): JSW14_07295 (UCC58147.1, 88 aa)
  chorismate = prephenate
- PheA2, Prephenate dehydratase (COG0077; EC 4.2.1.51): JSW14_07280 (UCC58144.1, 277 aa)
  prephenate + H(+) = 3-phenylpyruvate + CO2 + H2O
- TyrA, Prephenate dehydrogenase (COG0287; EC 1.3.1.12): JSW14_07285 (UCC58145.1, 289 aa)
  prephenate + NAD(+) = 3-(4-hydroxyphenyl)pyruvate + CO2 + NADH
- TrpE, Anthranilate/para-aminobenzoate synthases component I (COG0147): JSW14_02250 (UCC59136.1, 463 aa)
- PabA, Anthranilate/para-aminobenzoate synthase component II (glutamine amidotransferase) (COG0512): JSW14_02245 (UCC58756.1, 193 aa)
- TrpD, Anthranilate phosphoribosyltransferase glycosyltransferase domain (COG0547; EC 2.4.2.18): JSW14_02240 (UCC58755.1, 353 aa)
  N-(5-phospho-beta-D-ribosyl)anthranilate + diphosphate = 5-phospho-alpha-D-ribose 1-diphosphate + anthranilate
- TrpF, Phosphoribosylanthranilate isomerase (COG0135; EC 5.3.1.24): JSW14_02230 (UCC58753.1, 220 aa)
  N-(5-phospho-beta-D-ribosyl)anthranilate = 1-(2-carboxyphenylamino)-1-deoxy-D-ribulose 5-phosphate
- TrpC, Indole-3-glycerol phosphate synthase (COG0134; EC 4.1.1.48): JSW14_02235 (UCC58754.1, 259 aa)
  1-(2-carboxyphenylamino)-1-deoxy-D-ribulose 5-phosphate + H(+) = (1S,2R)-1-C-(indol-3-yl)glycerol 3-phosphate + CO2 + H2O
- TrpA, Tryptophan synthase alpha chain (COG0159; EC 4.2.1.20): JSW14_02220 (UCC58751.1, 275 aa)
  (1S,2R)-1-C-(indol-3-yl)glycerol 3-phosphate + L-serine = D-glyceraldehyde 3-phosphate + L-tryptophan + H2O
- TrpB, Tryptophan synthase beta chain (COG0133; EC 4.2.1.20): JSW14_02225 (UCC58752.1, 390 aa)
  (1S,2R)-1-C-(indol-3-yl)glycerol 3-phosphate + L-serine = D-glyceraldehyde 3-phosphate + L-tryptophan + H2O
- TrpB2, Predicted alternative tryptophan synthase beta-subunit (paralog of TrpB) (COG1350; EC 4.2.1.20): JSW14_04735 (UCC57691.1, 461 aa), JSW14_08385 (UCC58340.1, 445 aa)
  (1S,2R)-1-C-(indol-3-yl)glycerol 3-phosphate + L-serine = D-glyceraldehyde 3-phosphate + L-tryptophan + H2O
Not found in this genome: AroGA (COG2876), AroG1 (COG0722), AroG2 (COG3200), AroB (COG0337), AroQ (COG0757), AroK (COG0703), AroH (COG4401)
